Porphyrin and chlorophyll metabolism in Neisseria brasiliensis
Subsystem of 2666100.4 (emmamglass/ProbioticsAndWomensHealth), a genome-scale metabolic model of Neisseria brasiliensis. It holds 22 reactions and 29 genes.
The model file names no subsystems; reactions are grouped by the subsystem or pathway that their identifiers have in BiGG, VMH, KEGG or MetaCyc, so a group may be only a fragment of its pathway.
Identifiers like nfa:NFA_14400 are KEGG genes, often of other species, which seem to stand in for this genome's matching genes.

reaction | equation | compartment | EC | gene rule | PMID
rxn38136_c: (S)-4-Amino-5-oxopentanoate 4,5-aminomutase | L-Glutamate1-semialdehyde <-> 5-Aminolevulinate | cytosol | 5.4.3.8 | nfa:NFA_14400 or nbl:GJV52_08355 or nah:F5544_17110 | -
rxn28081_c: 5-Aminolevulinate hydro-lyase(adding 5-aminolevulinate and | 2 5-Aminolevulinate -> Porphobilinogen + 2 H2O + H+ | cytosol | 4.2.1.24 | nbl:GJV52_09985 | -
rxn30743_c: (4-[2-carboxyethyl]-3-[carboxymethyl]pyrrol-2-yl)methyltransferase (hydrolysing) | H2O + 4 Porphobilinogen -> 4 NH3 + Hydroxymethylbilane | cytosol | 2.5.1.61, 4.3.1.8 | nbl:GJV52_02505 | -
rxn31104_c: Hydroxymethylbilane hydro-lyase(cyclizing) | Hydroxymethylbilane <-> H2O + UroporphyrinogenIII | cytosol | 4.2.1.75 | nmv:NITMOv2_1602 | -
rxn27432_c: Uroporphyrinogen Iii Decarboxylase | UroporphyrinogenIII + 4 H+ -> 4 CO2 + CoproporphyrinogenIII | cytosol | 4.1.1.37 | nbl:GJV52_09935 | -
rxn32318_c: Coproporphyrinogen-Iii:S-Adenosyl-L-Methionine Oxidoreductase(Decarboxylating) | CoproporphyrinogenIII + 2 S-Adenosyl-L-methionine <-> ProtoporphyrinogenIX + 2 5'-Deoxyadenosine + 2 CO2 + 2 L-Methionine | cytosol | 1.3.98.3, 1.3.99.22 | nbl:GJV52_08450 or sth:STH483 or tim:GMBLW1_34430 | -
rxn25989_c: Coproporphyrinogen Iii Oxidase | O2 + 2 H+ + CoproporphyrinogenIII -> 2 H2O + 2 CO2 + ProtoporphyrinogenIX | cytosol | 1.3.3.3 | nbl:GJV52_12170 | -
rxn35413_c: Uroporphyrinogen Methyltransferase | 2 S-Adenosyl-L-methionine + UroporphyrinogenIII <-> Precorrin 2 + 2 S-Adenosyl-homocysteine + H+ | cytosol | 2.1.1.107 | nmv:NITMOv2_1602 or nbl:GJV52_09925 or nbl:GJV52_11205 | -
rxn07587_c: S-Adenosyl-L-Methionine:Cobalt-Precorrin-5B (C1)-Methyltransferase | Cobalt-precorrin 5B + S-Adenosyl-L-methionine <-> Cobalt-precorrin 6 + S-Adenosyl-homocysteine + H+ | cytosol | 2.1.1.195 | pth:PTH_0951 or fpr:FP2_02770 or fpa:FPR_29210 | -
rxn02774_c: S-Adenosyl-L-methionine:uroporphyrin-III C-methyltransferase | NAD + Precorrin 2 <-> NADH + 2 H+ + Sirohydrochlorin | cytosol | 1.3.1.76 | nbl:GJV52_11205 | -
rxn37661_c: Anaerobic Cobalt Chelatase | Co2+ + Sirohydrochlorin <-> Cobalt-precorrin 2 + 2 H+ | cytosol | 4.99.1.3 | kal:KALB_1452 | -
rxn28987_c: Sirohydrochlorin Ferrochelatase | Sirohydrochlorin + Fe2+ <-> Siroheme + 2 H+ | cytosol | 4.99.1.4 | nbl:GJV52_11205 | -
rxn31826_c: Ferroxidase, Iron Ii:Oxygen Oxidoreductase | 4 Fe2+ + O2 + 4 H+ <-> 4 fe3 + 2 H2O | cytosol | 1.16.3.1 | shum:STHU_50010 or nbl:GJV52_11040 or nbl:GJV52_00580 or nbl:GJV52_11035 or fal:FRAAL1472 | -
rxn35415_c: RXN-10642 | UroporphyrinogenI + 4 H+ -> CoproporphyrinogenI + 4 CO2 | cytosol | 4.1.1.37 | nbl:GJV52_09935 | -
rxn38539_c: Magnesium-protoporphyrin IX chelatase | Mg + Protoporphyrin + H2O + ATP <-> Mg-protoporphyrin IX + ADP + Phosphate + 3 H+ | cytosol | 6.6.1.1 | ntp:CRH09_26210 | -
rxn05029_c: ATP:cobinamide Cobeta-adenosyltransferase | Cobinamide + ATP <-> Triphosphate + Adenosyl cobinamide | cytosol | 2.5.1.17 | tto:Thethe_02117 | -
rxn03535_c: ATP:cob(I)yrinic acid-a,c-diamide Cobeta-adenosyltransferase | Cob(I)yrinate diamide + ATP <-> Adenosyl cobyrinate diamide + Triphosphate | cytosol | 2.5.1.17 | tto:Thethe_02117 | -
rxn08194_c: Atp:Cob(I)Alamin Co-Beta-Adenosyltransferase | Cbl + ATP <-> Calomide + Triphosphate | cytosol | 2.5.1.17 | tto:Thethe_02117 | -
rxn38087_c: CobT | Dimethylbenzimidazole + Nicotinate ribonucleotide <-> alpha-Ribazole 5'-phosphate + H+ + Niacin | cytosol | 2.4.2.21 | bpl:BURPS1106A_1037 or bpsa:BBU_1201 | -
rxn10476_c: Hydrogenobyrinic-Acid-A,C-Diamide:Cobalt Cobalt-Ligase (Adp-Forming) | Hydrogenobyrinate diamide + H2O + ATP + Co2+ <-> Cob(II)yrinate diamide + ADP + Phosphate + 5 H+ | cytosol | 6.6.1.2 | xba:C7S18_23995 | -
rxn30378_c: FCLT | Protoporphyrin + Fe2+ <-> Heme + 2 H+ | cytosol | 4.99.1.1 | nbl:GJV52_01740 | -
rxn04160_c: Atp-Dependent Ferredoxin:Protochlorophyllide-A 7,8-Oxidoreductase | Protochlorophyllide + H2O + ATP + H+ <-> Chlorophyllide + ADP + Phosphate | cytosol | 1.18.-.-, 1.3.7.7 | syj:D082_10780 | -

Genes: nbl:GJV52_09985, nfa:NFA_14400, nbl:GJV52_08355, nah:F5544_17110, shum:STHU_50010, nbl:GJV52_11040, nbl:GJV52_00580, nbl:GJV52_11035, fal:FRAAL1472, nbl:GJV52_08450, sth:STH483, tim:GMBLW1_34430, pth:PTH_0951, fpr:FP2_02770, fpa:FPR_29210, nbl:GJV52_09935, ntp:CRH09_26210, nbl:GJV52_12170, nmv:NITMOv2_1602, nbl:GJV52_09925, nbl:GJV52_11205, tto:Thethe_02117, kal:KALB_1452, bpl:BURPS1106A_1037, bpsa:BBU_1201, xba:C7S18_23995, nbl:GJV52_01740, nbl:GJV52_02505, syj:D082_10780